# Cell cycle organisation > organelle division > plastid division > thylakoid integrity regulatory factor (FZL)

Organism: Carpinus fangiana
Source: MapMan bin assignment (PLAZA 5.0)

Genes assigned to this bin (1):
- Cfa006136

Identifier: 13.6.1.7
Parent bin: Cell cycle organisation > organelle division > plastid division
